Carbamoyl phosphate degradation in Carnobacterium divergens DSM 20623

Class: Metabolic intermediate metabolism. Proteins placed by automatic annotation (unreviewed entries).

Sub-pathway: CO(2) and NH(3) from carbamoyl phosphate
Step 1 of 1: carbamate kinase (EC 2.7.2.2). Genes: IV74_GL001861 (A0A0R2HNQ4), IV74_GL001546 (A0A0R2HUM7)
  hydrogencarbonate + NH4(+) + ATP = carbamoyl phosphate + ADP + H2O + H(+) [RHEA:10152]
